Isomerases: intramolecular transferases (EC 5.4) in the metabolic network rhea_HELPY of Helicobacter pylori (strain ATCC 700392 / 26695) (Campylobacter pylori)

- phosphoglycerate mutase (2,3-diphosphoglycerate-independent): (2R)-2-phosphoglycerate <=> (2R)-3-phosphoglycerate [generic compartment 1]. Genes: HP_0974. EC 5.4.2.12
- phosphopentomutase: 2-deoxy-alpha-D-ribose 1-phosphate <=> 2-deoxy-D-ribose 5-phosphate [generic compartment 1]. Genes: HP_1179. EC 5.4.2.7
- tRNA pseudouridine(38-40) synthase: uridine(38/39/40) in tRNA <=> pseudouridine(38/39/40) in tRNA [generic compartment 1]. Genes: HP_0361. EC 5.4.99.12
- tRNA pseudouridine(13) synthase: uridine(13) in tRNA <=> pseudouridine(13) in tRNA [generic compartment 1]. Genes: HP_0926. EC 5.4.99.27
- phosphopentomutase: alpha-D-ribose 1-phosphate + 2 H(+) <=> alpha-D-ribofuranose 5-phosphate [generic compartment 1]. Genes: HP_1179. EC 5.4.2.7
- phosphoglucosamine mutase: alpha-D-glucosamine 6-phosphate <=> alpha-D-glucosamine 1-phosphate [generic compartment 1]. Genes: HP_0075. EC 5.4.2.10
- glutamate-1-semialdehyde 2,1-aminomutase: (S)-4-amino-5-oxopentanoate <=> 5-aminolevulinate [generic compartment 1]. Genes: HP_0306. EC 5.4.3.8
